One subsystem of EMBL GEMs Brachyspira hyodysenteriae ATCC 27164 B 78, a genome-scale metabolic model of Brachyspira hyodysenteriae ATCC 27164 B 78: 3 reactions and 2 genes.
The model file names no subsystems; reactions are grouped by the subsystem or pathway that their identifiers have in BiGG, VMH, KEGG or MetaCyc, so a group may be only a fragment of its pathway.

1. B-ketoacyl synthetase (octadecanoate), EC 2.3.1.41
   Acetyl-CoA + 23 H+ + 8 Malonyl-CoA + 16 NADPH -> 8 CO2 + 9 CoA + 7 H2O + 16 NADP+ + Octadecanoate (n-C18:0)  (cytosol)
   Genes: BHYOB78_RS12245 and fabF

2. B-ketoacyl synthetase (n-C18:1)
   Acetyl-CoA + 22 H+ + 8 Malonyl-CoA + 15 NADPH -> 8 CO2 + 9 CoA + 7 H2O + 15 NADP+ + Octadecenoate (n-C18:1)  (cytosol)
   Genes: BHYOB78_RS12245 and fabF

3. B-ketoacyl synthetase (n-C16:1)
   Acetyl-CoA + 19 H+ + 7 Malonyl-CoA + 13 NADPH -> 7 CO2 + 8 CoA + 6 H2O + Hexadecenoate (n-C16:1) + 13 NADP+  (cytosol)
   Genes: BHYOB78_RS12245 and fabF

Genes: BHYOB78_RS12245, fabF

Subsystem: Fatty acid synthesis